Thiamine diphosphate biosynthesis in Chitinophaga cymbidii

Class: Cofactor biosynthesis. Proteins placed by automatic annotation (unreviewed entries).

Sub-pathway: thiamine phosphate from 4-amino-2-methyl-5-diphosphomethylpyrimidine and 4-methyl-5-(2-phosphoethyl)-thiazole
Step 1 of 1: thiamine phosphate synthase (EC 2.5.1.3). Genes: thiE (CCY01nite_13330, A0A512RHA5)
  4-methyl-5-(2-phosphooxyethyl)-thiazole + 4-amino-2-methyl-5-(diphosphooxymethyl)pyrimidine + H(+) = thiamine phosphate + diphosphate [RHEA:22328]
  2-(2-carboxy-4-methylthiazol-5-yl)ethyl phosphate + 4-amino-2-methyl-5-(diphosphooxymethyl)pyrimidine + 2 H(+) = thiamine phosphate + CO2 + diphosphate [RHEA:47848]
  2-[(2R,5Z)-2-carboxy-4-methylthiazol-5(2H)-ylidene]ethyl phosphate + 4-amino-2-methyl-5-(diphosphooxymethyl)pyrimidine + 2 H(+) = thiamine phosphate + CO2 + diphosphate [RHEA:47844]

Sub-pathway: thiamine diphosphate from thiamine phosphate
Step 1 of 1: thiamine-phosphate kinase (EC 2.7.4.16). Genes: thiL (CCY01nite_11010, A0A512RGK9)
  thiamine phosphate + ATP = thiamine diphosphate + ADP [RHEA:15913]

Not placed at a step:
Member: phosphomethylpyrimidine synthase (EC 4.1.99.17). Genes: thiC (CCY01nite_13300, A0A512RH98)
  5-amino-1-(5-phospho-beta-D-ribosyl)imidazole + S-adenosyl-L-methionine = 4-amino-2-methyl-5-(phosphooxymethyl)pyrimidine + CO + 5'-deoxyadenosine + formate + L-methionine + 3 H(+) [RHEA:24840]
Member: thiazole synthase (EC 2.8.1.10). Genes: thiG (CCY01nite_13340, A0A512RHD7)
  [ThiS sulfur-carrier protein]-C-terminal-Gly-aminoethanethioate + 2-iminoacetate + 1-deoxy-D-xylulose 5-phosphate = [ThiS sulfur-carrier protein]-C-terminal Gly-Gly + 2-[(2R,5Z)-2-carboxy-4-methylthiazol-5(2H)-ylidene]ethyl phosphate + 2 H2O + H(+) [RHEA:26297]
